PDCD1
Organism: Pan troglodytes

Ligands in cell-cell communication lists:
CD274: listed by ConnectomeDB2025; inferred from the human pair; PMID 18287011, 20587542, 29247197
PDCD1LG2: listed by ConnectomeDB2025; inferred from the human pair; PMID 12810690, 20587542